L-proline degradation into L-glutamate in Spongiivirga citrea

Class: Amino-acid degradation. Proteins placed by automatic annotation (unreviewed entries).

Sub-pathway: L-glutamate from L-proline
Step 2 of 2: L-glutamate gamma-semialdehyde dehydrogenase (EC 1.2.1.88). Genes: pruA (GWK10_15565, A0A6M0CL41)
  L-glutamate 5-semialdehyde + NAD(+) + H2O = L-glutamate + NADH + 2 H(+) [RHEA:30235]
